# Acarbose and validamycin biosynthesis - Alicycliphilus denitrificans BC
KEGG pathway adn00525
Organism: Alicycliphilus denitrificans BC (Prokaryotes > Bacteria > Betaproteobacteria > Alicycliphilus)
Genes are placed on KEGG's reference pathway by orthology. The organism may not use every step.
Class: Metabolism > Biosynthesis of other secondary metabolites

Reactions
- D-Glucose 1-phosphate => dTDP-glucose. dTTP + D-Glucose 1-phosphate <=> Diphosphate + dTDP-glucose (R02328, EC 2.7.7.24). Catalysed by glucose-1-phosphate thymidylyltransferase: Alide_0644.
- dTDP-glucose => dTDP-4-oxo-6-deoxy-D-glucose. dTDP-glucose <=> dTDP-4-oxo-6-deoxy-D-glucose + H2O (R06513, EC 4.2.1.46). Catalysed by dTDP-glucose 4,6-dehydratase: Alide_0642.
